A KEGG organism pathway
Organism: Taylorella equigenitalis 14/56 (Prokaryotes > Bacteria > Betaproteobacteria > Taylorella)
Projected from a reference pathway through KEGG orthologs, so not all of it need apply to this organism.

Interactions and regulation (reference wiring, genes placed by orthology):
  Key: -> activation, -| inhibition, => induced expression, =| repressed expression, --- binding, -+- dissociation, ..> indirect effect, -/- lost interaction, ... state change.
  beta-Lactam antibiotics -| KUK_0798 [mrcA]; mrdA; ftsI; the complex of KUK_0670 [acrB] + KUK_0669 [acrA] + KUK_0671 [oprM]
  beta-Lactam antibiotics -> ampG; oppA group (oppA, oppB, oppC, oppD, oppF) (indirect effect)
  oppA group -> KUK_0402 [nagZ] (indirect effect)
  ampG -> KUK_0402 [nagZ] (indirect effect)

Genes:
  ampG (KUK_1432): AmpG protein [K08218]
  KUK_0402: beta-hexosaminidase [K01207; EC 3.2.1.52]
  oppA (KUK_1321): oligopeptide transport system solute binding protein [K15580]
  oppA (KUK_0556): oligopeptide ABC transporter, oligopeptide-binding protein [K15580]
  oppB (KUK_1322): oligopeptide transport system permease protein [K15581]
  oppC (KUK_1323): oligopeptide transport system permease protein [K15582]
  oppD (KUK_1324): ABC transporter, ATP binding protein [K15583]
  oppF (KUK_1325): ABC transporter, ATP binding protein [K10823]
  KUK_0669: multidrug efflux system protein [K03585]
  KUK_0670: multidrug efflux system transmembrane protein [K18138]
  KUK_0671: multidrug efflux system outer membrane protein [K18139]
  KUK_0798: penicillin-binding protein 1a [K05366; EC 2.4.99.28, 3.4.16.4]
  mrdA (KUK_0717): penicillin-binding protein [K05515; EC 3.4.16.4]
  ftsI (KUK_0368): cell division protein FtsI [K03587; EC 3.4.16.4]

This pathway is beta-Lactam resistance - Taylorella equigenitalis 14/56.
KEGG pathway teg01501
Class: Human Diseases > Drug resistance: antimicrobial
